Pathway: Inositol phosphate metabolism - Ectobacillus sp. JY-23
KEGG pathway ecto00562
Organism: Ectobacillus sp. JY-23 (Prokaryotes > Bacteria > Bacilli > Ectobacillus)
The steps and any description are KEGG's general ones. This genome's genes are matched to them by orthology.
Class: Metabolism > Carbohydrate metabolism

Reactions:
- 1D-myo-Inositol 3-phosphate => myo-Inositol. 1D-myo-Inositol 3-phosphate + H2O <=> myo-Inositol + Orthophosphate (R01187, EC 3.1.3.25). Catalysed by myo-inositol-1(or 4)-monophosphatase: MUG87_06570.
- Inositol 1-phosphate => myo-Inositol. Inositol 1-phosphate + H2O <=> myo-Inositol + Orthophosphate (R01185, EC 3.1.3.25). Catalysed by myo-inositol-1(or 4)-monophosphatase: MUG87_06570.
- 3-Oxopropanoate => Acetyl-CoA. 3-Oxopropanoate + CoA + NAD+ <=> Acetyl-CoA + CO2 + NADH + H+ (R00705, EC 1.2.1.18, 1.2.1.27). Catalysed by malonate-semialdehyde dehydrogenase (acetylating) / methylmalonate-semialdehyde dehydrogenase: MUG87_03305.
- 3-Oxopropanoate => Acetyl-CoA. 3-Oxopropanoate + CoA + NADP+ <=> Acetyl-CoA + CO2 + NADPH + H+ (R00706, EC 1.2.1.18). Catalysed by malonate-semialdehyde dehydrogenase (acetylating) / methylmalonate-semialdehyde dehydrogenase: MUG87_03305.
- Glycerone phosphate => D-Glyceraldehyde 3-phosphate. D-Glyceraldehyde 3-phosphate <=> Glycerone phosphate (R01015, EC 5.3.1.1). Catalysed by triosephosphate isomerase (TIM): tpiA (MUG87_10765).
- myo-Inositol 4-phosphate => myo-Inositol. myo-Inositol 4-phosphate + H2O <=> myo-Inositol + Orthophosphate (R01186, EC 3.1.3.25). Catalysed by myo-inositol-1(or 4)-monophosphatase: MUG87_06570.
- scyllo-Inositol <=> 2,4,6/3,5-Pentahydroxycyclohexanone. scyllo-Inositol + NADP+ <=> 2,4,6/3,5-Pentahydroxycyclohexanone + NADPH + H+ (R09954, EC 1.1.1.371, 1.1.1.-). Catalysed by scyllo-inositol 2-dehydrogenase (NADP+): MUG87_10660; scyllo-inositol 2-dehydrogenase (NADP+): MUG87_14765.
